RNA processing > organelle machinery > pre-RNA splicing > mitochondrial RNA splicing > splicing factor (SLO3)
Spirodela polyrhiza, MapMan bin assignment (MapMan store resource 545)

Identifier: 16.6.1.2.18
Parent bin: RNA processing > organelle machinery > pre-RNA splicing > mitochondrial RNA splicing

Genes assigned to this bin (1):
- spipo10g0009000
